Tetrahydrofolylpolyglutamate biosynthesis in Lichtheimia corymbifera JMRC:FSU:9682

Class: Cofactor biosynthesis. Proteins placed by automatic annotation (unreviewed entries).

Member: tetrahydrofolate synthase (EC 6.3.2.17). Genes: LCOR_06109.1 (A0A068RZ58)
  (6S)-5,6,7,8-tetrahydrofolyl-(gamma-L-Glu)(n) + L-glutamate + ATP = (6S)-5,6,7,8-tetrahydrofolyl-(gamma-L-Glu)(n+1) + ADP + phosphate + H(+) [RHEA:10580]
Member: dihydrofolate synthase (EC 6.3.2.12). Genes: LCOR_04284.1 (A0A068RRP3)
  7,8-dihydropteroate + L-glutamate + ATP = 7,8-dihydrofolate + ADP + phosphate + H(+) [RHEA:23584]
